Riboflavin biosynthesis in Intestinirhabdus alba

Class: Cofactor biosynthesis. Proteins placed by automatic annotation (unreviewed entries).

Sub-pathway: 2-hydroxy-3-oxobutyl phosphate from D-ribulose 5-phosphate
Step 1 of 1: 3,4-dihydroxy-2-butanone-4-phosphate synthase (EC 4.1.99.12). Genes: ribB (GJV78_10340, A0A6L6INP5)
  D-ribulose 5-phosphate = (2S)-2-hydroxy-3-oxobutyl phosphate + formate + H(+) [RHEA:18457]

Sub-pathway: 5-amino-6-(D-ribitylamino)uracil from GTP
Step 1 of 4: GTP cyclohydrolase II (EC 3.5.4.25). Genes: ribA (GJV78_08765, A0A6L6IKV2)
  GTP + 4 H2O = 2,5-diamino-6-hydroxy-4-(5-phosphoribosylamino)-pyrimidine + formate + 2 phosphate + 3 H(+) [RHEA:23704]
Step 2 of 4: diaminohydroxyphosphoribosylaminopyrimidine deaminase (EC 3.5.4.26); 5-amino-6-(5-phosphoribosylamino)uracil reductase (EC 1.1.1.193). Genes: ribD (GJV78_00055, A0A6L6IFK2)
  2,5-diamino-6-hydroxy-4-(5-phosphoribosylamino)-pyrimidine + H2O + H(+) = 5-amino-6-(5-phospho-D-ribosylamino)uracil + NH4(+) [RHEA:21868]
  5-amino-6-(5-phospho-D-ribitylamino)uracil + NADP(+) = 5-amino-6-(5-phospho-D-ribosylamino)uracil + NADPH + H(+) [RHEA:17845]

Sub-pathway: riboflavin from 2-hydroxy-3-oxobutyl phosphate and 5-amino-6-(D-ribitylamino)uracil
Step 1 of 2: 6,7-dimethyl-8-ribityllumazine synthase (EC 2.5.1.78). Genes: ribE (GJV78_00060, A0A6L6IF87)
  (2S)-2-hydroxy-3-oxobutyl phosphate + 5-amino-6-(D-ribitylamino)uracil = 6,7-dimethyl-8-(1-D-ribityl)lumazine + phosphate + 2 H2O + H(+) [RHEA:26152]
Step 2 of 2: riboflavin synthase (EC 2.5.1.9). Genes: GJV78_18575 (A0A6L6IMX6)
  2 6,7-dimethyl-8-(1-D-ribityl)lumazine + H(+) = 5-amino-6-(D-ribitylamino)uracil + riboflavin [RHEA:20772]
